1-deoxy-D-xylulose 5-phosphate biosynthesis in Moraxella catarrhalis

Class: Metabolic intermediate biosynthesis. Proteins placed by automatic annotation (unreviewed entries).

Sub-pathway: 1-deoxy-D-xylulose 5-phosphate from D-glyceraldehyde 3-phosphate and pyruvate
Step 1 of 1: 1-deoxy-D-xylulose-5-phosphate synthase (EC 2.2.1.7). Genes: dxs (AO384_0578, A0A198UQL1)
  D-glyceraldehyde 3-phosphate + pyruvate + H(+) = 1-deoxy-D-xylulose 5-phosphate + CO2 [RHEA:12605]
